Organism: Vasconcelosia minhoensis LEGE 07310. Proteins placed by automatic annotation (unreviewed entries).

Sub-pathway: 7,8-diaminononanoate from 8-amino-7-oxononanoate (SAM route)
Step 1 of 1: adenosylmethionine--8-amino-7-oxononanoate transaminase (EC 2.6.1.62). Genes: bioA (IQ241_05730, A0A8J7ABW7)
  (8S)-8-amino-7-oxononanoate + S-adenosyl-L-methionine = S-adenosyl-4-methylsulfanyl-2-oxobutanoate + (7R,8S)-7,8-diammoniononanoate [RHEA:16861]

Sub-pathway: biotin from 7,8-diaminononanoate
Step 1 of 2: dethiobiotin synthase (EC 6.3.3.3). Genes: bioD (IQ241_04010, A0A8J7A9G3)
  (7R,8S)-7,8-diammoniononanoate + CO2 + ATP = (4R,5S)-dethiobiotin + ADP + phosphate + 3 H(+) [RHEA:15805]
  (7R,8S)-8-amino-7-(carboxyamino)nonanoate + ATP = (4R,5S)-dethiobiotin + ADP + phosphate + H(+) [RHEA:63684]
Step 2 of 2: biotin synthase (EC 2.8.1.6). Genes: bioB (IQ241_22705, A0A8J7B0M1)
  (4R,5S)-dethiobiotin + (sulfur carrier)-SH + 2 reduced [2Fe-2S]-[ferredoxin] + 2 S-adenosyl-L-methionine = (sulfur carrier)-H + biotin + 2 5'-deoxyadenosine + 2 L-methionine + 2 oxidized [2Fe-2S]-[ferredoxin] [RHEA:22060]

Not placed at a step:
Member: 8-amino-7-oxononanoate synthase (EC 2.3.1.47). Genes: bioF (IQ241_02670, A0A8J7DBC4)
  6-carboxyhexanoyl-[ACP] + L-alanine + H(+) = (8S)-8-amino-7-oxononanoate + holo-[ACP] + CO2 [RHEA:42288]

Pathway: biotin biosynthesis (cofactor biosynthesis) in Vasconcelosia minhoensis LEGE 07310.
